IMP biosynthesis via de novo pathway in Halostagnicola larsenii XH-48

Class: Purine metabolism. Proteins placed by automatic annotation (unreviewed entries).

Sub-pathway: 5-amino-1-(5-phospho-D-ribosyl)imidazole from N(2)-formyl-N(1)-(5-phospho-D-ribosyl)glycinamide
Step 1 of 2: phosphoribosylformylglycinamidine synthase (EC 6.3.5.3). Genes: purS (HALLA_06705, W0JN37), purL (HALLA_11425, W0JQE2)
  N(2)-formyl-N(1)-(5-phospho-beta-D-ribosyl)glycinamide + L-glutamine + ATP + H2O = 2-formamido-N(1)-(5-O-phospho-beta-D-ribosyl)acetamidine + L-glutamate + ADP + phosphate + H(+) [RHEA:17129]
Step 1 of 2: phosphoribosylformylglycinamidine synthase (EC 6.3.5.3); glutaminase (EC 3.5.1.2). Genes: purQ (HALLA_06700, W0JJ02)
  N(2)-formyl-N(1)-(5-phospho-beta-D-ribosyl)glycinamide + L-glutamine + ATP + H2O = 2-formamido-N(1)-(5-O-phospho-beta-D-ribosyl)acetamidine + L-glutamate + ADP + phosphate + H(+) [RHEA:17129]
  L-glutamine + H2O = L-glutamate + NH4(+) [RHEA:15889]
Step 2 of 2: phosphoribosylformylglycinamidine cyclo-ligase (EC 6.3.3.1). Genes: purM (HALLA_11280, W0JQW4)
  2-formamido-N(1)-(5-O-phospho-beta-D-ribosyl)acetamidine + ATP = 5-amino-1-(5-phospho-beta-D-ribosyl)imidazole + ADP + phosphate + H(+) [RHEA:23032]

Sub-pathway: 5-amino-1-(5-phospho-D-ribosyl)imidazole-4-carboxylate from 5-amino-1-(5-phospho-D-ribosyl)imidazole (N5-CAIR route)
Step 1 of 2: 5-(carboxyamino)imidazole ribonucleotide synthase (EC 6.3.4.18). Genes: purK (HALLA_09060, W0JJT4)
  5-amino-1-(5-phospho-beta-D-ribosyl)imidazole + hydrogencarbonate + ATP = 5-carboxyamino-1-(5-phospho-D-ribosyl)imidazole + ADP + phosphate + 2 H(+) [RHEA:19317]
Step 2 of 2: 5-(carboxyamino)imidazole ribonucleotide mutase (EC 5.4.99.18). Genes: purE (HALLA_09055, W0JPA1)
  5-carboxyamino-1-(5-phospho-D-ribosyl)imidazole + H(+) = 5-amino-1-(5-phospho-D-ribosyl)imidazole-4-carboxylate [RHEA:13193]

Sub-pathway: 5-amino-1-(5-phospho-D-ribosyl)imidazole-4-carboxamide from 5-amino-1-(5-phospho-D-ribosyl)imidazole-4-carboxylate
Step 1 of 2: phosphoribosylaminoimidazolesuccinocarboxamide synthase (EC 6.3.2.6). Genes: purC (HALLA_06750, W0JNL3)
  5-amino-1-(5-phospho-D-ribosyl)imidazole-4-carboxylate + L-aspartate + ATP = (2S)-2-[5-amino-1-(5-phospho-beta-D-ribosyl)imidazole-4-carboxamido]succinate + ADP + phosphate + 2 H(+) [RHEA:22628]
Step 2 of 2: adenylosuccinate lyase (EC 4.3.2.2). Genes: HALLA_08505 (W0JPJ3)
  N(6)-(1,2-dicarboxyethyl)-AMP = fumarate + AMP [RHEA:16853]
  (2S)-2-[5-amino-1-(5-phospho-beta-D-ribosyl)imidazole-4-carboxamido]succinate = 5-amino-1-(5-phospho-beta-D-ribosyl)imidazole-4-carboxamide + fumarate [RHEA:23920]

Sub-pathway: IMP from 5-formamido-1-(5-phospho-D-ribosyl)imidazole-4-carboxamide
Step 1 of 1: IMP cyclohydrolase (EC 3.5.4.10). Genes: purO (HALLA_19495, W0JUC1)
  IMP + H2O = 5-formamido-1-(5-phospho-D-ribosyl)imidazole-4-carboxamide [RHEA:18445]

Sub-pathway: N(1)-(5-phospho-D-ribosyl)glycinamide from 5-phospho-alpha-D-ribose 1-diphosphate
Step 1 of 2: amidophosphoribosyltransferase (EC 2.4.2.14). Genes: purF (HALLA_14985, W0JRU9)
  5-phospho-beta-D-ribosylamine + L-glutamate + diphosphate = 5-phospho-alpha-D-ribose 1-diphosphate + L-glutamine + H2O [RHEA:14905]
Step 2 of 2: phosphoribosylamine--glycine ligase (EC 6.3.4.13). Genes: purD (HALLA_11310, W0JQW8)
  5-phospho-beta-D-ribosylamine + glycine + ATP = N(1)-(5-phospho-beta-D-ribosyl)glycinamide + ADP + phosphate + H(+) [RHEA:17453]
